One subsystem of EMBL GEMs Arthrobacter rhombi B Ar 00 02, a genome-scale metabolic model of Arthrobacter rhombi B Ar 00 02: 17 reactions and 14 genes.
The model file names no subsystems; reactions are grouped by the subsystem or pathway that their identifiers have in BiGG, VMH, KEGG or MetaCyc, so a group may be only a fragment of its pathway.

reaction | equation | compartment | EC | gene rule | PMID
Homoserine O trans acetylase | Acetyl-CoA + L-Homoserine <-> CoA + O Acetyl L homoserine | cytosol | 2.3.1.31 | WP_086994882.1 or WP_086998429.1 or WP_087000156.1 | -
O acetylhomoserine  thiol  lyase | Hydrogen sulfide + O Acetyl L homoserine -> Acetate + H+ + L-Homocysteine | cytosol | 2.5.1.49 | WP_087000156.1 | -
Adenosylhomocysteinase | S-Adenosyl-L-homocysteine + H2O <-> Adenosine + L-Homocysteine | cytosol | 3.3.1.1 | WP_087000495.1 | -
Cystathionine beta synthase | L-Homocysteine + L-Serine -> L-Cystathionine + H2O | cytosol | 4.2.1.22 | WP_086999048.1 | -
Cystathionine g lyase | L-Cystathionine + H2O -> 2-Oxobutanoate + L-Cysteine + Ammonium | cytosol | 4.4.1.1 | WP_086995034.1 | -
O-succinylhomoserine lyase (L-cysteine) | L-Cysteine + O-Succinyl-L-homoserine -> L-Cystathionine + H+ + Succinate | cytosol | 2.5.1.48 | WP_086995034.1 or WP_087000156.1 | -
Cystathionine b-lyase | L-Cystathionine + H2O -> L-Homocysteine + Ammonium + Pyruvate | cytosol | 4.4.1.8 | WP_086994752.1 or WP_087001028.1 | -
Homocysteine S-methyltransferase | S-Adenosyl-L-methionine + L-Homocysteine -> S-Adenosyl-L-homocysteine + H+ + L-Methionine | cytosol | 2.1.1.10 | WP_086999660.1 | -
Cytosine 5 methyltransferase | S-Adenosyl-L-methionine + Cytosine <-> S-Adenosyl-L-homocysteine + H+ + 5-Methylcytosine | cytosol | 2.1.1.37 | - | -
Methionine adenosyltransferase | ATP + H2O + L-Methionine -> S-Adenosyl-L-methionine + Phosphate + Diphosphate | cytosol | 2.5.1.6 | WP_087000716.1 | -
Methionine oxidation (spontaneous) | Hydrogen peroxide + L-Methionine -> H2O + L-Methionine Sulfoxide | cytosol | - | none (spontaneous) | -
L-methionine-S-oxide reductase | L-Methionine Sulfoxide + Reduced thioredoxin -> H2O + L-Methionine + Oxidized thioredoxin | cytosol | 1.8.4.14 | (WP_086994891.1 and WP_086998083.1) or (WP_086996513.1 and WP_086998083.1) | -
Methionine oxidation 2 (spontaneous) | Hydrogen peroxide + L-Methionine -> H2O + L-methionine-R-sulfoxide | cytosol | - | none (spontaneous) | -
L-methionine-R-sulfoxide reductase | L-methionine-R-sulfoxide + Reduced thioredoxin -> H2O + L-Methionine + Oxidized thioredoxin | cytosol | 1.8.4.14 | WP_086999929.1 | -
Homoserine O-succinyltransferase | L-Homoserine + Succinyl-CoA -> CoA + O-Succinyl-L-homoserine | cytosol | 2.3.1.46 | - | -
O-succinylhomoserine lyase (H2S) | Hydrogen sulfide + O-Succinyl-L-homoserine -> H+ + L-Homocysteine + Succinate | cytosol | 2.5.1.48 | WP_086995034.1 or WP_087000156.1 | -
O succinylhomoserine lyase  elimination   reversible | H2O + O-Succinyl-L-homoserine -> 2-Oxobutanoate + H+ + Ammonium + Succinate | cytosol | 4.2.99.9 | WP_086995034.1 | -

Subsystem: Methionine Metabolism